Central Metabolism in Nereida ignava CECT 5292
Subsystem of EMBL GEMs Nereida ignava CECT 5292, a genome-scale metabolic model of Nereida ignava CECT 5292. It holds 3 reactions and 4 genes.
The model file names no subsystems; reactions are grouped by the subsystem or pathway that their identifiers have in BiGG, VMH, KEGG or MetaCyc, so a group may be only a fragment of its pathway.

- Flavin adenine dinucleotide oxidized + Glycerol 3-phosphate → Dihydroxyacetone phosphate + Flavin adenine dinucleotide reduced in the cytosol. Glycerol-3-phosphate dehydrogenase (FAD) (EC 1.1.99.5), encoded by WP_048599827.1.
- Acetoacetate + Succinyl-CoA → Acetoacetyl-CoA + Succinate in the cytosol. 3-oxoacid CoA-transferase (Succinyl-CoA: acetoacetate) (EC 2.8.3.5), encoded by WP_048599622.1 or (WP_048599621.1 and WP_048599622.1).
- ATP + Phosphate + Pyruvate → AMP + H+ + Phosphoenolpyruvate + Diphosphate in the cytosol. Pyruvate,phosphate dikinase. (EC 2.7.9.1), encoded by WP_082136625.1.

Genes: WP_048599827.1, WP_048599622.1, WP_048599621.1, WP_082136625.1